# Steroid degradation - Desulfurispirillum indicum
KEGG pathway din00984
Organism: Desulfurispirillum indicum (Prokaryotes > Bacteria > Chrysiogenota > Desulfurispirillum)
Genes are placed on KEGG's reference pathway by orthology. The organism may not use every step.
Only part of this genome's gene assignments is listed here.
Class: Metabolism > Xenobiotics biodegradation and metabolism

Reactions:
* 3-[(3aS,4S,5R,7aS)-5-Hydroxy-7a-methyl-1-oxooctahydro-1H-inden-4-yl]-3-oxopropanoyl-CoA => Acetyl-CoA + (3aS,4S,5R,7aS)-5-Hydroxy-7a-methyl-1-oxooctahydro-1H-indene-4-carboxyl-CoA. 3-[(3aS,4S,5R,7aS)-5-Hydroxy-7a-methyl-1-oxooctahydro-1H-inden-4-yl]-3-oxopropanoyl-CoA + CoA <=> (3aS,4S,5R,7aS)-5-Hydroxy-7a-methyl-1-oxooctahydro-1H-indene-4-carboxyl-CoA + Acetyl-CoA (R13479, EC 2.3.1.16). Catalysed by acetyl-CoA acyltransferase: Selin_1408.
* 9-Carboxy-6-methyl-3,7-dioxononanoyl-CoA => Acetyl-CoA + 7-Carboxy-4-methyl-5-oxoheptanoyl-CoA. 9-Carboxy-6-methyl-3,7-dioxononanoyl-CoA + CoA <=> 7-Carboxy-4-methyl-5-oxoheptanoyl-CoA + Acetyl-CoA (R13483, EC 2.3.1.16). Catalysed by acetyl-CoA acyltransferase: Selin_1408.
* 3,24-Dioxocholest-4-en-26-oyl-CoA => Propanoyl-CoA + 3-Oxochol-4-en-24-oyl-CoA. 3,24-Dioxocholest-4-en-26-oyl-CoA + CoA <=> 3-Oxochol-4-en-24-oyl-CoA + Propanoyl-CoA (R13467, EC 2.3.1.16). Catalysed by acetyl-CoA acyltransferase: Selin_1408.
* 3,22-Dioxochol-4-en-24-oyl-CoA => Acetyl-CoA + 3-Oxopregnene-20-carboxyl-CoA. 3,22-Dioxochol-4-en-24-oyl-CoA + CoA <=> 3-Oxopregnene-20-carboxyl-CoA + Acetyl-CoA (R13471, EC 2.3.1.16). Catalysed by acetyl-CoA acyltransferase: Selin_1408.
